Bartonella krasnovii B51_4

Carbohydrate-active enzymes of this genome, by CAZy family (locus or protein name [GenBank protein]).
Taxonomy ID: 2267275
Lineage: cellular organisms; Bacteria; Pseudomonadati; Pseudomonadota; Alphaproteobacteria; Hyphomicrobiales; Bartonellaceae; Bartonella
Glycoside Hydrolases (GH) in 17 proteins; GlycosylTransferases (GT) in 8 proteins; Carbohydrate Esterases (CE) in 1 proteins; Carbohydrate-Binding Modules (CBM) in 2 proteins

GH19
  MNL10_00870 [UNF39042.1]
  MNL10_06390 [UNF38372.1]
GH23
  MNL10_03680 [UNF39533.1]
  MNL10_05525 [UNF38222.1]
  MNL10_04310 [UNF39643.1]
  MNL10_02410 [UNF39317.1]
GH24
  MNL10_03700 [UNF39537.1]
  MNL10_00790 [UNF39028.1]
  MNL10_04275 [UNF39636.1]
  MNL10_07400 [UNF38544.1]
  MNL10_01090 [UNF39083.1]
GH103
  MNL10_00285 [UNF38934.1]
GHnc
  MNL10_09090 [UNF38853.1]
  MNL10_08120 [UNF38668.1]
  MNL10_04015 [UNF39588.1]
GT4
  MNL10_02290 [UNF39294.1]
GT19
  MNL10_03090 (LpxB) [UNF39436.1]
GT28
  MNL10_05475 [UNF38213.1]
GT30
  MNL10_00750 (WaaA) [UNF39020.1]
GT51
  MNL10_02080 [UNF39252.1]
  MNL10_03870 [UNF39563.1]
GT84+GH189+GH94
  MNL10_09120 [UNF38858.1]
GT119
  MNL10_05480 [UNF38214.1]
CE11
  MNL10_05440 (LpxC) [UNF38206.1]
CBM50
  MNL10_02720 [UNF39372.1]
  MNL10_09020 (LysM) [UNF38840.1]